Xylan degradation in Aspergillus caelatus

Class: Glycan degradation. Proteins placed by automatic annotation (unreviewed entries).

Other members. Genes: BDV27DRAFT_143531 (A0A5N7AB24), BDV27DRAFT_169883 (A0A5N7AC25), BDV27DRAFT_71787 (A0A5N7AC43), BDV27DRAFT_154829 (A0A5N7ACC4), BDV27DRAFT_171039 (A0A5N7ACE8), BDV27DRAFT_142687 (A0A5N7ACF3), BDV27DRAFT_141973 (A0A5N7AFK0), BDV27DRAFT_168521 (A0A5N7AG63), BDV27DRAFT_166871 (A0A5N7AGV2), BDV27DRAFT_153064 (A0A5N7AHN8), BDV27DRAFT_141624 (A0A5N7AJT1), BDV27DRAFT_140324 (A0A5N7ALE4)
